Organism: Parachlamydia acanthamoebae UV-7. Proteins placed by automatic annotation (unreviewed entries).

Sub-pathway: D-glycero-alpha-D-manno-heptose 7-phosphate and D-glycero-beta-D-manno-heptose 7-phosphate from sedoheptulose 7-phosphate
Step 1 of 1: D-sedoheptulose-7-phosphate isomerase (EC 5.3.1.28). Genes: gmhA (PUV_26770, F8KVA5)
  2 D-sedoheptulose 7-phosphate = D-glycero-alpha-D-manno-heptose 7-phosphate + D-glycero-beta-D-manno-heptose 7-phosphate [RHEA:27489]

Pathway: D-glycero-D-manno-heptose 7-phosphate biosynthesis (carbohydrate biosynthesis) in Parachlamydia acanthamoebae UV-7.
